Organism: Mesorhizobium waimense. Proteins placed by automatic annotation (unreviewed entries).

Member: mannonate dehydratase (EC 4.2.1.8). Genes: uxuA (D3227_18075, A0A3A5KXY9)
  D-mannonate = 2-dehydro-3-deoxy-D-gluconate + H2O [RHEA:20097]
Member: glucuronate isomerase (EC 5.3.1.12). Genes: uxaC (D3227_28170, A0A3A5KCC3)
  aldehydo-D-galacturonate = keto-D-tagaturonate [RHEA:27702]
  D-glucuronate = D-fructuronate [RHEA:13049]

Pathway: pentose and glucuronate interconversion (carbohydrate metabolism) in Mesorhizobium waimense.
